Regulon: Csa12g004730 targets
Species: Camelina sativa
Database: PlantRegMap
Method: promoter motif matches that lie in conserved elements or pass the FunTFBS conservation filter

Targets with a functional binding site (FunTFBS) (27):
Csa02g002220, Csa03g002100, Csa04g038580, Csa04g065610, Csa05g011440, Csa05g012820, Csa05g017660, Csa05g038450, Csa05g041880, Csa06g028310, Csa06g047100, Csa08g015420, Csa08g058190, Csa09g071350, Csa09g095850, Csa11g004890, Csa11g006080, Csa11g018070, Csa12g029520, Csa13g056280, Csa14g059920, Csa15g002630, Csa15g031290, Csa16g053150, Csa17g035980,
Csa17g098340, Csa19g005050
